Malonyl-CoA biosynthesis in Galerina marginata CBS 339.88

Class: Lipid metabolism. Proteins placed by automatic annotation (unreviewed entries).

Sub-pathway: malonyl-CoA from acetyl-CoA
Step 1 of 1: biotin carboxylase (EC 6.3.4.14); acetyl-CoA carboxylase (EC 6.4.1.2). Genes: GALMADRAFT_240852 (A0A067TBH1)
  N(6)-biotinyl-L-lysyl-[protein] + hydrogencarbonate + ATP = N(6)-carboxybiotinyl-L-lysyl-[protein] + ADP + phosphate + H(+) [RHEA:13501]
  hydrogencarbonate + acetyl-CoA + ATP = malonyl-CoA + ADP + phosphate + H(+) [RHEA:11308]
